Organism: Cetobacterium somerae ATCC BAA-474. Proteins placed by automatic annotation (unreviewed entries).

Sub-pathway: D-glyceraldehyde 3-phosphate and beta-D-fructose 6-phosphate from D-ribose 5-phosphate and D-xylulose 5-phosphate (non-oxidative stage)
Step 2 of 3: transaldolase (EC 2.2.1.2). Genes: tal (HMPREF0202_00913, U7VDJ4)
  D-sedoheptulose 7-phosphate + D-glyceraldehyde 3-phosphate = D-erythrose 4-phosphate + beta-D-fructose 6-phosphate [RHEA:17053]

Sub-pathway: D-ribulose 5-phosphate from D-glucose 6-phosphate (oxidative stage)
Step 2 of 3: 6-phosphogluconolactonase (EC 3.1.1.31). Genes: pgl (HMPREF0202_02844, U7UY40)
  6-phospho-D-glucono-1,5-lactone + H2O = 6-phospho-D-gluconate + H(+) [RHEA:12556]

Pathway: pentose phosphate pathway (carbohydrate degradation) in Cetobacterium somerae ATCC BAA-474.
